RNA biosynthesis > transcriptional regulation > transcription factor (SAP)
Eucalyptus grandis, MapMan bin assignment (PLAZA 5.0)

Identifier: 15.5.46
Parent bin: RNA biosynthesis > transcriptional regulation

Genes assigned to this bin (1):
- LOC104434564 (transcriptional regulator STERILE APETALA)
